IMP biosynthesis via de novo pathway in Hymenobacter oligotrophus

Class: Purine metabolism. Proteins placed by automatic annotation (unreviewed entries).

Sub-pathway: IMP from 5-formamido-1-(5-phospho-D-ribosyl)imidazole-4-carboxamide
Step 1 of 1: IMP cyclohydrolase (EC 3.5.4.10); phosphoribosylaminoimidazolecarboxamide formyltransferase (EC 2.1.2.3). Genes: purH (D3Y59_10395, A0A3B7R0F9)
  IMP + H2O = 5-formamido-1-(5-phospho-D-ribosyl)imidazole-4-carboxamide [RHEA:18445]
  (6R)-10-formyltetrahydrofolate + 5-amino-1-(5-phospho-beta-D-ribosyl)imidazole-4-carboxamide = 5-formamido-1-(5-phospho-D-ribosyl)imidazole-4-carboxamide + (6S)-5,6,7,8-tetrahydrofolate [RHEA:22192]

Sub-pathway: N(1)-(5-phospho-D-ribosyl)glycinamide from 5-phospho-alpha-D-ribose 1-diphosphate
Step 1 of 2: amidophosphoribosyltransferase (EC 2.4.2.14). Genes: purF (D3Y59_11415, A0A3B7R2F9)
  5-phospho-beta-D-ribosylamine + L-glutamate + diphosphate = 5-phospho-alpha-D-ribose 1-diphosphate + L-glutamine + H2O [RHEA:14905]
Step 2 of 2: phosphoribosylamine--glycine ligase (EC 6.3.4.13). Genes: purD (D3Y59_11425, A0A3B7RDD5)
  5-phospho-beta-D-ribosylamine + glycine + ATP = N(1)-(5-phospho-beta-D-ribosyl)glycinamide + ADP + phosphate + H(+) [RHEA:17453]

Sub-pathway: N(2)-formyl-N(1)-(5-phospho-D-ribosyl)glycinamide from N(1)-(5-phospho-D-ribosyl)glycinamide (10-formyl THF route)
Step 1 of 1: phosphoribosylglycinamide formyltransferase 1 (EC 2.1.2.2). Genes: purN (D3Y59_11420, A0A3B7R0L1)
  N(1)-(5-phospho-beta-D-ribosyl)glycinamide + (6R)-10-formyltetrahydrofolate = N(2)-formyl-N(1)-(5-phospho-beta-D-ribosyl)glycinamide + (6S)-5,6,7,8-tetrahydrofolate + H(+) [RHEA:15053]

Sub-pathway: 5-amino-1-(5-phospho-D-ribosyl)imidazole from N(2)-formyl-N(1)-(5-phospho-D-ribosyl)glycinamide
Step 1 of 2: phosphoribosylformylglycinamidine synthase (EC 6.3.5.3). Genes: purL (D3Y59_11440, A0A3B7RED6)
  N(2)-formyl-N(1)-(5-phospho-beta-D-ribosyl)glycinamide + L-glutamine + ATP + H2O = 2-formamido-N(1)-(5-O-phospho-beta-D-ribosyl)acetamidine + L-glutamate + ADP + phosphate + H(+) [RHEA:17129]
Step 2 of 2: phosphoribosylformylglycinamidine cyclo-ligase (EC 6.3.3.1). Genes: D3Y59_11410 (A0A3B7R1F8)
  2-formamido-N(1)-(5-O-phospho-beta-D-ribosyl)acetamidine + ATP = 5-amino-1-(5-phospho-beta-D-ribosyl)imidazole + ADP + phosphate + H(+) [RHEA:23032]

Sub-pathway: 5-amino-1-(5-phospho-D-ribosyl)imidazole-4-carboxylate from 5-amino-1-(5-phospho-D-ribosyl)imidazole (N5-CAIR route)
Step 1 of 2: 5-(carboxyamino)imidazole ribonucleotide synthase (EC 6.3.4.18). Genes: purK (D3Y59_04940, A0A3B7R5V5)
  5-amino-1-(5-phospho-beta-D-ribosyl)imidazole + hydrogencarbonate + ATP = 5-carboxyamino-1-(5-phospho-D-ribosyl)imidazole + ADP + phosphate + 2 H(+) [RHEA:19317]
Step 2 of 2: 5-(carboxyamino)imidazole ribonucleotide mutase (EC 5.4.99.18). Genes: purE (D3Y59_04935, A0A3B7RQJ8), purE (D3Y59_08205, A0A3B7RSD3)
  5-carboxyamino-1-(5-phospho-D-ribosyl)imidazole + H(+) = 5-amino-1-(5-phospho-D-ribosyl)imidazole-4-carboxylate [RHEA:13193]

Sub-pathway: 5-amino-1-(5-phospho-D-ribosyl)imidazole-4-carboxamide from 5-amino-1-(5-phospho-D-ribosyl)imidazole-4-carboxylate
Step 1 of 2: phosphoribosylaminoimidazolesuccinocarboxamide synthase (EC 6.3.2.6). Genes: purC (D3Y59_11430, A0A3B7R0U2)
  5-amino-1-(5-phospho-D-ribosyl)imidazole-4-carboxylate + L-aspartate + ATP = (2S)-2-[5-amino-1-(5-phospho-beta-D-ribosyl)imidazole-4-carboxamido]succinate + ADP + phosphate + 2 H(+) [RHEA:22628]
Step 2 of 2: adenylosuccinate lyase (EC 4.3.2.2). Genes: D3Y59_01195 (A0A3B7QX19)
  N(6)-(1,2-dicarboxyethyl)-AMP = fumarate + AMP [RHEA:16853]
  (2S)-2-[5-amino-1-(5-phospho-beta-D-ribosyl)imidazole-4-carboxamido]succinate = 5-amino-1-(5-phospho-beta-D-ribosyl)imidazole-4-carboxamide + fumarate [RHEA:23920]
